One subsystem of 16bestgem Ectocarpus crouaniorum 2c MALE, a genome-scale metabolic model of Ectocarpus crouaniorum: 4 reactions and 21 genes.

reaction | equation | compartment | EC | gene rule | PMID
3-hydroxystearoyl-dehydratase | (3R)-3-hydroxyoctadecanoyl-CoA -> (2E)-octadec-2-enoyl-CoA + H2O | cytosol | - | (E_crouaniorum_2c_M_contig7_16424_1) or (E_crouaniorum_2c_M_contig11_1726_1) | -
Palmitate:CoA ligase (AMP-forming) | palmitate + CoA + ATP -> palmitoyl-CoA + diphosphate + AMP | cytosol | - | (E_crouaniorum_2c_M_contig4_12086_1) or (E_crouaniorum_2c_M_contig1_872_1) or (E_crouaniorum_2c_M_contig17_3691_1) or (E_crouaniorum_2c_M_contig11_1409_1) or (E_crouaniorum_2c_M_contig5_13960_1) or (E_crouaniorum_2c_M_contig55_14898_1) or (E_crouaniorum_2c_M_contig42_12578_1) or (E_crouaniorum_2c_M_contig17_3688_1) or (E_crouaniorum_2c_M_contig19_4731_1) or (E_crouaniorum_2c_M_contig17_3691_1 and E_crouaniorum_2c_M_contig17_3688_1) or (E_crouaniorum_2c_M_contig11_1832_1) or (E_crouaniorum_2c_M_contig78_16745_1) | -
rxn07572 | malonyl-CoA + palmitoyl-CoA + H+ -> 3-oxooctadecanoyl-CoA + CO2 + CoA | cytosol | - | (E_crouaniorum_2c_M_contig22_6431_1) or (E_crouaniorum_2c_M_contig19_4795_1) or (E_crouaniorum_2c_M_contig20_5807_1) or (E_crouaniorum_2c_M_contig19_4883_1) or (E_crouaniorum_2c_M_contig14_2680_1) or (E_crouaniorum_2c_M_contig28_8356_1) | -
fatty-acid-CoA thioesterase (octadecanoate) | stearoyl-CoA + H2O -> H+ + stearate + CoA | cytosol | - | (E_crouaniorum_2c_M_contig45_13133_1) or (E_crouaniorum_2c_M_contig23_7104_1) | -

Subsystem: stearate biosynthesis I (animals and fungi)